Carbohydrate metabolism > nucleotide sugar biosynthesis > UDP-D-glucuronic acid biosynthesis > myo-inositol oxidation pathway (MIOP)
Secale cereale, MapMan bin assignment (PLAZA 5.0)

Identifier: 3.13.3.2
Parent bin: Carbohydrate metabolism > nucleotide sugar biosynthesis > UDP-D-glucuronic acid biosynthesis
Child terms with annotated genes: Carbohydrate metabolism > nucleotide sugar biosynthesis > UDP-D-glucuronic acid biosynthesis > myo-inositol oxidation pathway (MIOP) > myo-inositol oxygenase (1); Carbohydrate metabolism > nucleotide sugar biosynthesis > UDP-D-glucuronic acid biosynthesis > myo-inositol oxidation pathway (MIOP) > D-glucuronic acid kinase (8); Carbohydrate metabolism > nucleotide sugar biosynthesis > UDP-D-glucuronic acid biosynthesis > myo-inositol oxidation pathway (MIOP) > multifunctional UDP-monosaccharide pyrophosphorylase (3)

Carbohydrate metabolism > nucleotide sugar biosynthesis > UDP-D-glucuronic acid biosynthesis > myo-inositol oxidation pathway (MIOP) > myo-inositol oxygenase (1):
- GWHGASIY040092

Carbohydrate metabolism > nucleotide sugar biosynthesis > UDP-D-glucuronic acid biosynthesis > myo-inositol oxidation pathway (MIOP) > D-glucuronic acid kinase (8):
- GWHGASIY003651
- GWHGASIY017000
- GWHGASIY017305
- GWHGASIY022707
- GWHGASIY027756
- GWHGASIY030820
- GWHGASIY032642
- GWHGASIY036795

Carbohydrate metabolism > nucleotide sugar biosynthesis > UDP-D-glucuronic acid biosynthesis > myo-inositol oxidation pathway (MIOP) > multifunctional UDP-monosaccharide pyrophosphorylase (3):
GWHGASIY040596 GWHGASIY040599 GWHGASIY040602
